Carbohydrate-active enzymes of one genome, by CAZy family (locus or protein name [GenBank protein]).
Glycoside Hydrolases (GH) in 17 proteins; GlycosylTransferases (GT) in 37 proteins; Carbohydrate Esterases (CE) in 2 proteins; Carbohydrate-Binding Modules (CBM) in 5 proteins

GH2 (1): NCTC8340_00433 (CsxA) [VEH74351.1]
GH13 (4): NCTC8340_00607 (Glge1) [VEH74520.1]; NCTC8340_01836 (TreY) [VEH75708.1]; NCTC8340_02329 (TreA) [VEH76188.1]; NCTC8340_00608 (TreS) [VEH74521.1]
GH15 (2): NCTC8340_00053 (fragment) [VEH73978.1]; NCTC8340_02360 [VEH76227.1]
GH23 (1): NCTC8340_00985 [VEH74882.1]
GH23+CBM50 (1): NCTC8340_00803 (SceD) [VEH74709.1]
GH25 (1): NCTC8340_00755 (AcM) [VEH74661.1]
GH65 (1): NCTC8340_00675 [VEH74583.1]
GH76 (1): NCTC8340_02191 [VEH76053.1]
GH77 (1): NCTC8340_02134 (MalQ) [VEH75998.1]
GT2 (12): NCTC8340_01595 (Arnc_2) [VEH75470.1]; NCTC8340_01599 (Glft2) [VEH75474.1]; NCTC8340_00149 (IcaA) [VEH74071.1]; NCTC8340_01797 (Kfoc_2) [VEH75669.1]; NCTC8340_01222 [VEH75115.1]; NCTC8340_00768 (Kfoc_1) [VEH74674.1]; NCTC8340_00471 [VEH74388.1]; NCTC8340_00420 [VEH74338.1]; NCTC8340_01524 (Glft1) [VEH75401.1]; NCTC8340_01108 (Arnc_1) [VEH75001.1]; NCTC8340_01523 [VEH75400.1]; NCTC8340_00216 (HyaD) [VEH74138.1]
GT4 (14): NCTC8340_00415 (Msha_1) [VEH74333.1]; NCTC8340_01228 (Pimb_2) [VEH75121.1]; NCTC8340_01218 [VEH75111.1]; NCTC8340_00425 [VEH74343.1]; NCTC8340_00849 (Msha_2) [VEH74753.1]; NCTC8340_01830 (Msha_3) [VEH75702.1]; NCTC8340_01229 [VEH75122.1]; NCTC8340_01209 (GlgA) [VEH75102.1]; NCTC8340_01165 [VEH75058.1]; NCTC8340_00669 (MgtA) [VEH74577.1]; NCTC8340_00761 [VEH74667.1]; NCTC8340_01026 [VEH74921.1]; NCTC8340_00764 (MfpsA) [VEH74670.1]; NCTC8340_01601 [VEH75476.1]
GT20 (1): NCTC8340_00621 (OtsA) [VEH74531.1]
GT25 (1): NCTC8340_02208 (fragment) [VEH76070.1]
GT28 (1): NCTC8340_00999 (MurG) [VEH74896.1]
GT35 (1): NCTC8340_00606 (MalP) [VEH74519.1]
GT39 (1): NCTC8340_00733 [VEH74640.1]
GT51 (1): NCTC8340_02043 (PbpD) [VEH75910.1]
GT119 (2): NCTC8340_00998 (Ftsw_2) [VEH74895.1]; NCTC8340_00406 (Ftsw_1) [VEH74324.1]
GTnc (3): NCTC8340_00571 [VEH74487.1]; NCTC8340_01225 [VEH75118.1]; NCTC8340_00766 [VEH74672.1]
CE14 (2): NCTC8340_01676 (Mshb_2) [VEH75550.1]; NCTC8340_00708 (Mshb_1) [VEH74615.1]
CBM48+GH13 (4): NCTC8340_00609 (GlgB) [VEH74522.1]; NCTC8340_01837 (Glgx_2) [VEH75709.1]; NCTC8340_00605 (Glgx_1) [VEH74518.1]; NCTC8340_01835 (TreZ) [VEH75707.1]

Together, these records describe Kocuria rhizophila NCTC8340.